Organism: Streptomyces adustus. Proteins placed by automatic annotation (unreviewed entries).

Other members. Genes: prcA (FNH09_42955, A0A5N8VR12), pup (FNH09_42940, A0A5N8VR14), prcB (FNH09_42950, A0A5N8VSI1), pafA (FNH09_44080, A0A5N8VVJ3)

Pathway: proteasomal Pup-dependent pathway (protein degradation) in Streptomyces adustus.
